# Lipid metabolism > glycerolipid biosynthesis > phosphatidate > endoplasmic reticulum phosphatidate biosynthesis

Organism: Panicum hallii
Source: MapMan bin assignment (PLAZA 5.0)

Lipid metabolism > glycerolipid biosynthesis > phosphatidate > endoplasmic reticulum phosphatidate biosynthesis > NAD-dependent glycerol-3-phosphate dehydrogenase (3):
Pahal.3G229500 Pahal.5G122900 Pahal.5G024500

Lipid metabolism > glycerolipid biosynthesis > phosphatidate > endoplasmic reticulum phosphatidate biosynthesis > glycerol-3-phosphate acyltransferase (GPAT4-8) (6):
- Pahal.9G592400
- Pahal.5G085200
- Pahal.3G258000
- Pahal.9G252500
- Pahal.1G010200
- Pahal.9G097500

Lipid metabolism > glycerolipid biosynthesis > phosphatidate > endoplasmic reticulum phosphatidate biosynthesis > glycerol-3-phosphate acyltransferase (GPAT9) (1):
Pahal.2G395100

Lipid metabolism > glycerolipid biosynthesis > phosphatidate > endoplasmic reticulum phosphatidate biosynthesis > lysophosphatidate acyltransferase (LPAT) (4):
Pahal.3G223800, Pahal.3G446500, Pahal.5G133800, Pahal.8G242300

Identifier: 5.2.1.2
Parent bin: Lipid metabolism > glycerolipid biosynthesis > phosphatidate
Child terms with annotated genes: Lipid metabolism > glycerolipid biosynthesis > phosphatidate > endoplasmic reticulum phosphatidate biosynthesis > NAD-dependent glycerol-3-phosphate dehydrogenase (3); Lipid metabolism > glycerolipid biosynthesis > phosphatidate > endoplasmic reticulum phosphatidate biosynthesis > glycerol-3-phosphate acyltransferase (GPAT4-8) (6); Lipid metabolism > glycerolipid biosynthesis > phosphatidate > endoplasmic reticulum phosphatidate biosynthesis > glycerol-3-phosphate acyltransferase (GPAT9) (1); Lipid metabolism > glycerolipid biosynthesis > phosphatidate > endoplasmic reticulum phosphatidate biosynthesis > lysophosphatidate acyltransferase (LPAT) (4)
